One subsystem of AGORA2 Enterobacter cloacae GGT036, a genome-scale metabolic model of Enterobacter cloacae GGT036, version 2.01: 4 reactions and 4 genes.

- 4-Aminobutanal + H2O + NAD+ → 4-Aminobutanoate + 2 H+ + NADH in the cytosol. Aminobutyraldehyde Dehydrogenase (EC 1.2.1.-, 1.2.1.19, 1.2.1.3), encoded by (Enterobacter_cloacae_GGT036__.RAST.CDS.3739 or Enterobacter_cloacae_GGT036__.RAST.CDS.581) or Enterobacter_cloacae_GGT036__.RAST.CDS.2334.
- 4-Aminobutanal + H2O + NADP+ ⇌ 4-Aminobutanoate + 2 H+ + NADPH in the cytosol. 4-Aminobutyraldehyde:nad[c]+ oxidoreductase (EC 1.2.1.3), encoded by Enterobacter_cloacae_GGT036__.RAST.CDS.3739 or Enterobacter_cloacae_GGT036__.RAST.CDS.581.
- L-aspartate + H+ → beta-alanine + CO2 in the cytosol. Aspartate 1-Decarboxylase (EC 4.1.1.11, 4.1.1.15), encoded by Enterobacter_cloacae_GGT036__.RAST.CDS.786.
- beta-Aminopropion aldehyde + H2O + NAD+ → beta-alanine + 2 H+ + NADH in the cytosol. Beta-Aminopropion Aldehyde:NAD+ Oxidoreductase, encoded by Enterobacter_cloacae_GGT036__.RAST.CDS.3739 or Enterobacter_cloacae_GGT036__.RAST.CDS.581.

Subsystem: Beta-alanine metabolism